One subsystem of EMBL GEMs Pararhizobium antarcticum 59, a genome-scale metabolic model of Pararhizobium antarcticum 59: 9 reactions and 8 genes.
The model file names no subsystems; reactions are grouped by the subsystem or pathway that their identifiers have in BiGG, VMH, KEGG or MetaCyc, so a group may be only a fragment of its pathway.

1. Oxoglutarate dehydrogenase (dihydrolipoamide S-succinyltransferase), EC 2.3.1.61
   Coenzyme A + S Succinyldihydrolipoamide -> Succinyl-CoA + Dihydrolipoamide  (cytosol)
   Genes: WP_071835089.1

2. Succinyl-CoA synthetase (ADP-forming), EC 6.2.1.5
   ATP + Coenzyme A + Succinate <-> ADP + Phosphate + Succinyl-CoA  (cytosol)
   Genes: WP_071835086.1 and WP_071835087.1

3. Fumarase, EC 4.2.1.2
   Fumarate + H2O <-> L-Malate  (cytosol)
   Genes: WP_071834642.1

4. Malate dehydrogenase, EC 1.1.1.37
   L-Malate + Nicotinamide adenine dinucleotide <-> H+ + Nicotinamide adenine dinucleotide - reduced + Oxaloacetate  (cytosol)
   Genes: WP_071835085.1

5. Citrate synthase, EC 2.3.3.3
   Acetyl-CoA + H2O + Oxaloacetate -> Citrate + Coenzyme A + H+  (cytosol)
   Genes: WP_071835799.1

6. Aconitase, EC 4.2.1.3
   Citrate <-> Isocitrate  (cytosol)
   Genes: WP_071831917.1

7. Aconitase (half-reaction B, Isocitrate hydro-lyase), EC 4.2.1.3
   Cis-Aconitate + H2O <-> Isocitrate  (cytosol)
   Genes: WP_071831917.1

8. Isocitrate dehydrogenase (NADP), EC 1.1.1.42
   Isocitrate + Nicotinamide adenine dinucleotide phosphate <-> 2-Oxoglutarate + CO2 + Nicotinamide adenine dinucleotide phosphate - reduced  (cytosol)
   Genes: WP_071834527.1

9. Aconitase (half-reaction A, Citrate hydro-lyase), EC 4.2.1.3
   Citrate <-> Cis-Aconitate + H2O  (cytosol)
   Genes: WP_071831917.1

Subsystem: Citric Acid Cycle